Organism: Gadus morhua. Proteins placed by automatic annotation (unreviewed entries).

Member: cholesterol 7-desaturase (EC 1.14.19.21). Genes: zgc:92275 (A0A8C5B9W7)
  cholesterol + NADH + O2 + H(+) = 7-dehydrocholesterol + NAD(+) + 2 H2O [RHEA:51644]
  cholesterol + NADPH + O2 + H(+) = 7-dehydrocholesterol + NADP(+) + 2 H2O [RHEA:45024]

Pathway: dafachronic acid biosynthesis (steroid hormone biosynthesis) in Gadus morhua.
